Riboflavin/FAD biosynthesis in Candidatus Bipolaricaulis anaerobius

Genome GCF_900465355.1 (Other_Bacteria); 8 of 12 orthologous groups present.

- ribA, GTP cyclohydrolase II (COG0807; EC 3.5.4.25): BARAN1_RS00995 (WP_122031733.1, 400 aa)
  GTP + 4 H2O = 2,5-diamino-6-hydroxy-4-(5-phosphoribosylamino)-pyrimidine + formate + 2 phosphate + 3 H(+)
- ArfB, 2-amino-5-formylamino-6-ribosylaminopyrimidin-4-one 5'-monophosphate deformylase (COG1402; EC 3.5.1.102): BARAN1_RS01660 (WP_122031743.1, 253 aa)
  2-amino-5-formylamino-6-(5-phospho-D-ribosylamino)pyrimidin-4(3H)-one + H2O = 2,5-diamino-6-(1-D-ribosylamino)pyrimidin-4(3H)-one 5'-phosphate + formate + H(+)
- RibD1, Diaminohydroxyphosphoribosylaminopyrimidine deaminase (COG0117; EC 3.5.4.26): BARAN1_RS01380 (WP_231944273.1, 358 aa)
  2,5-diamino-6-hydroxy-4-(5-phosphoribosylamino)-pyrimidine + H2O + H(+) = 5-amino-6-(5-phospho-D-ribosylamino)uracil + NH4(+)
- RibD2, 5-amino-6-(5-phosphoribosylamino)uracil reductase (COG1985; EC 1.1.1.193): BARAN1_RS01380 (WP_231944273.1, 358 aa)
  5-amino-6-(5-phospho-D-ribitylamino)uracil + NADP(+) = 5-amino-6-(5-phospho-D-ribosylamino)uracil + NADPH + H(+)
- RibB, 3,4-dihydroxy-2-butanone 4-phosphate synthase (COG0108; EC 4.1.99.12): BARAN1_RS00995 (WP_122031733.1, 400 aa)
  D-ribulose 5-phosphate = (2S)-2-hydroxy-3-oxobutyl phosphate + formate + H(+)
- RibE, 6,7-dimethyl-8-ribityllumazine synthase (COG0054; EC 2.5.1.78): BARAN1_RS00990 (WP_122030486.1, 155 aa)
  (2S)-2-hydroxy-3-oxobutyl phosphate + 5-amino-6-(D-ribitylamino)uracil = 6,7-dimethyl-8-(1-D-ribityl)lumazine + phosphate + 2 H2O + H(+)
- RibC, Riboflavin synthase (COG0307; EC 2.5.1.9): BARAN1_RS06605 (WP_157959352.1, 189 aa)
  2 6,7-dimethyl-8-(1-D-ribityl)lumazine + H(+) = 5-amino-6-(D-ribitylamino)uracil + riboflavin
- RibF1, FAD synthase (COG0196; EC 2.7.7.2): BARAN1_RS06030 (WP_122031647.1, 300 aa)
  FMN + ATP + H(+) = FAD + diphosphate
Not found in this genome: gch3 (COG2429), RibCA (COG1731), RifK (COG1339), RibL (COG0615)
